Organism: Sphingomonas naasensis. Proteins placed by automatic annotation (unreviewed entries).

Sub-pathway: pyridoxine 5'-phosphate from D-erythrose 4-phosphate
Step 4 of 5: 4-hydroxythreonine-4-phosphate dehydrogenase (EC 1.1.1.262). Genes: pdxA (E5A74_05635, A0A4V3QWX9)
  4-(phosphooxy)-L-threonine + NAD(+) = 3-amino-2-oxopropyl phosphate + CO2 + NADH [RHEA:32275]
Step 5 of 5: pyridoxine 5'-phosphate synthase (EC 2.6.99.2). Genes: pdxJ (E5A74_10180, A0A4S1WGS7)
  3-amino-2-oxopropyl phosphate + 1-deoxy-D-xylulose 5-phosphate = pyridoxine 5'-phosphate + phosphate + 2 H2O + H(+) [RHEA:15265]

Pathway: pyridoxine 5'-phosphate biosynthesis (cofactor biosynthesis) in Sphingomonas naasensis.
